Organism: Petunia axillaris
Source: MapMan bin assignment (PLAZA 5.0)

Genes assigned to this bin (3):
- Peaxi162Scf00091g00116
- Peaxi162Scf00086g02522
- Peaxi162Scf00173g00822

MapMan bin: Vesicle trafficking > endocytic trafficking > ESCRT-mediated sorting > VPS4-VTA1 ESCRT-disassembly complex > ATPase component VPS4/SKD1
Identifier: 22.4.1.4.1
Parent bin: Vesicle trafficking > endocytic trafficking > ESCRT-mediated sorting > VPS4-VTA1 ESCRT-disassembly complex
